Organism: Fimbriimonas ginsengisoli Gsoil 348 GSoil 348, genome GCF_000724625.1 (Other_Bacteria); 7 of 9 orthologous groups of one pathway present.

- NadB, Aspartate oxidase (COG0029; EC 1.4.3.16): OP10G_RS06205 (WP_038472673.1, 500 aa)
  L-aspartate + O2 = iminosuccinate + H2O2
- NadA, Quinolinate synthase (COG0379; EC 2.5.1.72): OP10G_RS04280 (WP_025227119.1, 366 aa)
  iminosuccinate + dihydroxyacetone phosphate = quinolinate + phosphate + 2 H2O + H(+)
- NadC, Nicotinate-nucleotide pyrophosphorylase (COG0157; EC 2.4.2.19): OP10G_RS01415 (WP_025227675.1, 284 aa), OP10G_RS17890 (WP_038475819.1, 271 aa)
  nicotinate beta-D-ribonucleotide + CO2 + diphosphate = quinolinate + 5-phospho-alpha-D-ribose 1-diphosphate + 2 H(+)
- PncB, Nicotinate phosphoribosyltransferase (COG1488; EC 6.3.4.21): OP10G_RS22675 (WP_025228143.1, 394 aa)
  5-phospho-alpha-D-ribose 1-diphosphate + nicotinate + ATP + H2O = nicotinate beta-D-ribonucleotide + ADP + phosphate + diphosphate
- NadD, Nicotinate mononucleotide adenylyltransferase (COG1057; EC 2.7.7.18): OP10G_RS18380 (WP_025228973.1, 196 aa)
  nicotinate beta-D-ribonucleotide + ATP + H(+) = deamido-NAD(+) + diphosphate
- NadE, NAD+ synthase (COG0171; EC 6.3.1.5): OP10G_RS20900 (WP_025228487.1, 287 aa)
  deamido-NAD(+) + NH4(+) + ATP = AMP + diphosphate + NAD(+) + H(+)
- PncC, Nicotinamide mononucleotide deamidase (COG1546; EC 3.5.1.42): OP10G_RS12715 (WP_025225505.1, 409 aa)
  beta-nicotinamide D-ribonucleotide + H2O = nicotinate beta-D-ribonucleotide + NH4(+)
Not found in this genome: NadR (COG1056), NadR3 (COG3172)

Pathway or system: NAD biosynthesis.
